Lipoprotein biosynthesis (signal peptide cleavage) in Streptomyces lavendulae subsp. lavendulae

Class: Protein modification. Proteins placed by automatic annotation (unreviewed entries).

Other members. Genes: lspA (SLAV_26865, A0A2K8PNH8)
